DNA replication in Enterococcus ureilyticus

Class: Genetic information processing. Proteins placed by automatic annotation (unreviewed entries).

Member: ribonucleoside-diphosphate reductase (EC 1.17.4.1). Genes: BCR24_11350 (A0A1E5HFB8), BCR24_11345 (A0A1E5HG53)
  a 2'-deoxyribonucleoside 5'-diphosphate + [thioredoxin]-disulfide + H2O = a ribonucleoside 5'-diphosphate + [thioredoxin]-dithiol [RHEA:23252]
